2494701.30 (emmamglass/ProbioticsAndWomensHealth): Folate biosynthesis
Organism: Enterobacter chengduensis
17 reactions and 21 genes.
The model file names no subsystems; reactions are grouped by the subsystem or pathway that their identifiers have in BiGG, VMH, KEGG or MetaCyc, so a group may be only a fragment of its pathway.
The model names genes by KEGG entries, such as euu:ADJ67_04210. These are probably homologs, not this organism's own genes.

reaction | equation | compartment | EC | gene rule | PMID
rxn00302_c: Gtp 8,9-Hydrolase | H2O + GTP => Formamidopyrimidine nucleoside triphosphate + H+ | cytosol | 3.5.4.16 | euu:ADJ67_04210 or echg:FY206_16695 | -
rxn03419_c: Formamidopyrimidine Nucleoside Triphosphate Amidohydrolase | H2O + Formamidopyrimidine nucleoside triphosphate <=> 2,5-Diaminopyrimidine nucleoside triphosphate + Formate + H+ | cytosol | 3.5.4.16 | euu:ADJ67_04210 or echg:FY206_16695 | -
rxn03421_c: 2,5-Diaminopyrimidine Nucleoside Triphosphate Mutase | 2,5-Diaminopyrimidine nucleoside triphosphate <=> 2,5-Diamino-6-(5'-triphosphoryl-3',4'-trihydroxy-2'-oxopentyl)- amino-4-oxopyrimidine | cytosol | 3.5.4.16 | euu:ADJ67_04210 or echg:FY206_16695 | -
rxn03174_c: 2-Amino-4-Hydroxy-6-(Erythro-1,2,3-Trihydroxypropyl) Dihydropteridine Triphosphate Hydrolase | 2,5-Diamino-6-(5'-triphosphoryl-3',4'-trihydroxy-2'-oxopentyl)- amino-4-oxopyrimidine => 7,8-Dihydroneopterin 3'-triphosphate + H2O | cytosol | 3.5.4.16 | euu:ADJ67_04210 or echg:FY206_16695 | -
rxn03173_c: Dihydroneopterin triphosphate pyrophosphatase | H2O + 7,8-Dihydroneopterin 3'-triphosphate => Dihydroneopterin phosphate + PPi + H+ | cytosol | 3.6.1.-, 3.6.1.67 | ern:BFV67_13355 or rev:HUE57_15185 | -
rxn03167_c: 2-Amino-4-Hydroxy-6-(Erythro-1,2,3-Trihydroxypropyl) Dihydropteridine Triphosphate Phosphohydrolase (Alkaline Optimum) | 3 H2O + 7,8-Dihydroneopterin 3'-triphosphate => 3 Phosphate + 2 H+ + Dihydroneopterin | cytosol | 3.1.3.1 | llm:llmg_1854 or echg:FY206_06000 | -
rxn30368_c: Dihydroneopterin Aldolase | Dihydroneopterin <=> Glycolaldehyde + 6-hydroxymethyl dihydropterin | cytosol | 4.1.2.25 | ern:BFV67_18755 or pbf:CFX0092_A3388 | -
rxn30396_c: 2-amino-4-hydroxy-6-hydroxymethyldihydropteridine diphosphokinase | ATP + 6-hydroxymethyl dihydropterin <=> 2-Amino-4-hydroxy-6-hydroxymethyl-7-8-dihydropteridinediphosphate + AMP + 2 H+ | cytosol | 2.7.6.3 | echg:FY206_04590 | -
rxn30380_c: (2-amino-4-hydroxy-7,8-dihydropteridin-6-yl)methyl-diphosphate:4-aminobenzoate 2-amino-4-hydroxydihydropteridine-6-methenyltransferase | ABEE + 2-Amino-4-hydroxy-6-hydroxymethyl-7-8-dihydropteridinediphosphate => PPi + Dihydropteroate | cytosol | 2.5.1.15 | echg:FY206_21750 | -
rxn19488_c: 7,8-dihydrofolate synthetase | Dihydropteroate + ATP + L-Glutamate => Dihydrofolate + ADP + Phosphate + H+ | cytosol | 6.3.2.12, 6.3.2.17 | echg:FY206_17320 | -
rxn30369_c: 2-Amino-4-hydroxy-6-hydroxymethyl-7,8-dihydropteridine:4- | ABEE + 6-hydroxymethyl dihydropterin <=> H2O + Dihydropteroate | cytosol | 2.5.1.15 | echg:FY206_21750 | -
rxn02986_c: 2-Amino-4-Hydroxy-6-(Erythro-1,2,3-Trihydroxypropyl) Dihydropteridine Triphosphate Lyase | 7,8-Dihydroneopterin 3'-triphosphate <=> 6-Pyruvoyltetrahydropterin + Triphosphate | cytosol | 4.2.3.12 | echg:FY206_19580 | -
rxn16806_c: 7,8-Dihydroneopterin 3'-Triphosphate Acetaldehyde-Lyase (6-Carboxy-5,6,7,8-Tetrahydropterin And Triphosphate-Forming) | H2O + 7,8-Dihydroneopterin 3'-triphosphate <=> 2-amino-4-oxo-3,4,5,6,7,8-hexahydropteridine-6-carboxylate + H+ + Acetaldehyde + Triphosphate | cytosol | 4.1.2.50 | echg:FY206_19580 | -
rxn16824_c: 7-carboxy-7-carbaguanine:ammonia ligase (ADP-forming) | 2-amino-4-oxo-4,7-dihydro-3H-pyrrolo[2,3-d]pyrimidine-5-carboxylate + ATP + NH3 => 7-Cyano-7-deazaguanine + H2O + ADP + Phosphate + H+ | cytosol | 6.3.4.20 | echg:FY206_06325 | -
rxn20499_c: Aminodeoxychorismate Synthase | L-Glutamine + Chorismate <=> ADC + L-Glutamate | cytosol | 2.6.1.85 | echg:FY206_14545 or hco:LOKO_02855 or rha:RHA1_ro06665 or roa:Pd630_LPD03332 or echg:FY206_22665 | -
rxn19071_c: Aminodeoxychorismate Lyase | ADC => Pyruvate + H+ + ABEE | cytosol | 4.1.3.38 | echg:FY206_09945 | -
rxn24829_c: Molybdenum Cofactor Biosynthesis Protein 1 | H2O + GTP => 8-amino-2,12,12-trihydroxy-4,4a,5a,6,9,10,11,11a,12,12a-decahydro-[1,3,2]dioxaphosphinino[4',5':5,6]pyrano[3,2-g]pteridine 2-oxide + PPi + H+ | cytosol | 4.1.99.18 | echg:FY206_07950 or mtuh:I917_06110 | -

Genes: euu:ADJ67_04210, echg:FY206_16695, ern:BFV67_18755, pbf:CFX0092_A3388, ern:BFV67_13355, rev:HUE57_15185, echg:FY206_17320, echg:FY206_06325, echg:FY206_14545, hco:LOKO_02855, rha:RHA1_ro06665, roa:Pd630_LPD03332, echg:FY206_22665, llm:llmg_1854, echg:FY206_06000, echg:FY206_04590, echg:FY206_19580, echg:FY206_21750, echg:FY206_07950, mtuh:I917_06110, echg:FY206_09945